BMID000000141998_fly (Mouse-GEM), a genome-scale metabolic model of Drosophila melanogaster: subsystems with one or two reactions
The model file names no subsystems; reactions are grouped by the subsystem or pathway that their identifiers have in BiGG, VMH, KEGG or MetaCyc, so a group may be only a fragment of its pathway.

pentose phosphate pathway (oxidative branch) I
1. 1 H(+) + 1 6-O-phosphono-D-glucono-1,5-lactone + 1 NADPH = 1 NADP(+) + 1 beta-D-glucose 6-phosphate(2-) (MNXR2456_i), EC 1.1.1.49
   H(+) + NADPH + 6-O-phosphono-D-glucono-1,5-lactone => NADP(+) + beta-D-glucose 6-phosphate(2-)  (intracellular)
   Genes: Dmel_CG12529_i or Dmel_CG12529_2_i or Dmel_CG7140_i or MetaCyc_FBGN0004057_MONOMER_i or MetaCyc_FBGN0037147_MONOMER_i
   Note: BIGG: G6PDH2, G6PDH2er, G6PDH2r, G6PDH2rer
BRENDA: BR29312, BS370917, BS370917_WOP
KEGG: R00835, R02736
METACYC: GLU6PDEHYDROG-RXN
MXNREF: MNXR2456
RHEA: 15841, 15842, 15843, 15844
SEED: rxn00604
UPA: UCR00835, UER00408

Mucin type O-Glycan biosynthesis
1. 1 UDP + 1 Peptide beta-D-galactosyl-(1->3)-N-acetyl-alpha-D-galactosaminyl-L-serine = 1  + 1 UDP-alpha-D-galactose (MNXR59959_i), EC 2.4.1.122
   UDP + Peptide beta-D-galactosyl-(1->3)-N-acetyl-alpha-D-galactosaminyl-L-serine => UDP-alpha-D-galactose + MNXM5996_i  (intracellular)
   Genes: Dmel_CG9520_i or Dmel_CG9520_2_i
   Note: KEGG: R05908
MXNREF: MNXR59959
2. 1 UDP + 1  = 1 UDP-N-acetyl-alpha-D-galactosamine + 1 Protein serine (MNXR59958_i), EC 2.4.1.41
   UDP + MNXM5996_i => UDP-N-acetyl-alpha-D-galactosamine + Protein serine  (intracellular)
   Genes: Dmel_CG10000_i or Dmel_CG2103_i or Dmel_CG30463_i or Dmel_CG31651_i or Dmel_CG31776_i or Dmel_CG31956_i or Dmel_CG31956_2_i or Dmel_CG3254_i or Dmel_CG4445_i or Dmel_CG6394_i or Dmel_CG7297_i or Dmel_CG7304_i or Dmel_CG7480_i or Dmel_CG7480_2_i or Dmel_CG7579_i or Dmel_CG8182_i
   Note: KEGG: R05907
MXNREF: MNXR59958

1,2-propanediol biosynthesis from lactate (engineered)
1. 1 H(+) + 1 lactaldehyde + 1 NADPH = 1 propane-1,2-diol + 1 NADP(+) (MNXR15079_i), EC 1.1.1.21
   H(+) + NADPH + lactaldehyde => NADP(+) + propane-1,2-diol  (intracellular)
   Genes: Dmel_CG10863_i or Dmel_CG12766_i or Dmel_CG6083_i or Dmel_CG6084_i or Dmel_CG6084_2_i or Dmel_CG9436_i
   Note: KEGG: R02577
MXNREF: MNXR15079

Linoleic acid metabolism
1. 1 H(+) + 1 NADH(2-) + 1 13-KODE = 1 NAD(+) + 1 13(S)-HODE (MNXR42531_i)
   H(+) + NADH(2-) + 13-KODE => NAD(+) + 13(S)-HODE  (intracellular)
   Genes: Dmel_CG2070_i
   Note: KEGG: R07058
MXNREF: MNXR42531
SEED: rxn04864
2. 1 linoleate + 1 1-acylglycerophosphocholine = 1 a 1,2-diacyl-sn-glycero-3-phosphocholine + 1 H2O (MNXR48787_i), EC 3.1.1.4
   1-acylglycerophosphocholine + linoleate => H2O + a 1,2-diacyl-sn-glycero-3-phosphocholine  (intracellular)
   Genes: Dmel_CG11124_i or Dmel_CG11124_2_i or Dmel_CG14507_i or Dmel_CG1583_i or Dmel_CG17035_i or Dmel_CG17035_2_i or Dmel_CG3009_i or Dmel_CG3009_2_i or Dmel_CG6718_i or Dmel_CG6718_2_i
   Note: KEGG: R07064
MXNREF: MNXR48787
SEED: rxn07180

superpathway of glycosphingolipids biosynthesis
1. 1 H(+) + 1 beta-D-galactosyl-(1->4)-N-acetyl-beta-D-glucosaminyl-(1->3)-beta-D-galactosyl-(1->4)-beta-D-glucosyl-(1<->1)-ceramide + 1 UDP = 1 N-acetyl-beta-D-glucosaminyl-(1->3)-beta-D-galactosyl-(1->4)-beta-D-glucosyl-(1<->1)-ceramide + 1 UDP-alpha-D-galactose (MNXR57075_i), EC 2.4.1.-, 2.4.1.86
   H(+) + UDP + beta-D-galactosyl-(1->4)-N-acetyl-beta-D-glucosaminyl-(1->3)-beta-D-galactosyl-(1->4)-beta-D-glucosyl-(1<->1)-ceramide => UDP-alpha-D-galactose + N-acetyl-beta-D-glucosaminyl-(1->3)-beta-D-galactosyl-(1->4)-beta-D-glucosyl-(1<->1)-ceramide  (intracellular)
   Genes: Dmel_CG33145_i or Dmel_CG33145_2_i
   Note: BRENDA: BR47656
KEGG: R04610, R05977, R06006
METACYC: 2.4.1.86-RXN, RXN-12229
MXNREF: MNXR57075
RHEA: 16045, 16046, 16047, 16048

Phosphonate and phosphinate metabolism
1. 1 H(+) + 1 CMP + 1 Diacylglyceryl-2-aminoethylphosphonate = 1 1,2-diacyl-sn-glycerol + 1 CMP-2-aminoethylphosphonate (MNXR59739_i), EC 2.7.8.1
   H(+) + CMP + Diacylglyceryl-2-aminoethylphosphonate <=> 1,2-diacyl-sn-glycerol + CMP-2-aminoethylphosphonate  (intracellular)
   Genes: Dmel_CG33116_i or Dmel_CG6016_i or Dmel_CG6016_2_i or Dmel_CG7149_i
   Note: KEGG: R04920
MXNREF: MNXR59739
SEED: rxn06811
2. 1 H(+) + 1 diphosphate(3-) + 1 CMP-2-aminoethylphosphonate = 1 (2-aminoethyl)phosphonic acid zwitterion + 1 CTP(3-) (MNXR55321_i), EC 2.7.7.14
   H(+) + diphosphate(3-) + CMP-2-aminoethylphosphonate <=> CTP(3-) + (2-aminoethyl)phosphonic acid zwitterion  (intracellular)
   Genes: Dmel_CG5547_i or Dmel_CG5547_2_i or Dmel_CG5547_3_i or Dmel_CG5547_4_i
   Note: BIGG: EPCTX
KEGG: R04247
MXNREF: MNXR55321
SEED: rxn02961

Various types of N-glycan biosynthesis
1. 1 H2O + 1  = 1 D-mannopyranose + 1 (MNXR16845_i), EC 3.2.1.113
   H2O + MNXM6479_i => D-mannopyranose + MNXM7899_i  (intracellular)
   Genes: Dmel_CG11874_i or Dmel_CG31202_i or Dmel_CG42275_i or Dmel_CG42275_2_i or Dmel_CG42275_3_i
   Note: KEGG: R06722
MXNREF: MNXR16845

Indole alkaloid biosynthesis
1. 1 tryptaminium + 1 (-)-secologanin = 1 3alpha(S)-strictosidinium(1+) + 1 H2O (MNXR8569_i), EC 4.3.3.2
   tryptaminium + (-)-secologanin <=> H2O + 3alpha(S)-strictosidinium(1+)  (intracellular)
   Genes: Dmel_CG11833_i or MetaCyc_FBGN0015737_MONOMER_i or MetaCyc_FBGN0041780_MONOMER_i
   Note: BRENDA: BR48360, BS363489
KEGG: R03738
METACYC: STRICTOSIDINE-SYNTHASE-RXN
MXNREF: MNXR8569
RHEA: 15013, 15014, 15015, 15016
SEED: rxn02655
UPA: UCR03738, UER00447

pyruvate fermentation to acetate and lactate I
1. 1 CoA + 1 pyruvate + 1 NAD(+) = 1 NADH(2-) + 1 CO(2) + 1 acetyl-CoA(4-) (MNXR4132_i), EC 1.2.1.-, 1.2.1.51, 1.2.4.1, 1.8.1.4, 2.3.1.12
   NAD(+) + pyruvate + CoA <=> NADH(2-) + CO(2) + acetyl-CoA(4-)  (intracellular)
   Genes: Dmel_CG11876_i or Dmel_CG11876_2_i or Dmel_CG5261_i or Dmel_CG5261_2_i or Dmel_CG7010_i or Dmel_CG7010_2_i or Dmel_CG7010_3_i or Dmel_CG7024_i or Dmel_CG7430_i
   Note: BIGG: PDH, PDHm
BRENDA: BS371137
KEGG: R00209
METACYC: PYRUVDEH-RXN
MXNREF: MNXR4132
REACTOME: REACT_102641, REACT_108497, REACT_108759, REACT_109621, REACT_113388, REACT_115563, REACT_157888, REACT_30460, REACT_79234, REACT_79532, REACT_85583, REACT_92692, REACT_93801, REACT_95829, REACT_96649, REACT_96724, REACT_983
RHEA: 28042, 28043, 28044, 28045
SEED: rxn00154

superpathway of cytosolic glycolysis (plants), pyruvate dehydrogenase and TCA cycle
1. 1 CoA + 1 2-oxoglutarate + 1 NAD(+) = 1 NADH(2-) + 1 CO(2) + 1 succinyl-CoA(5-) (MNXR595_i), EC 1.2.1.52, 1.2.4.2, 1.8.1.4, 2.3.1.61
   NAD(+) + CoA + 2-oxoglutarate <=> NADH(2-) + CO(2) + succinyl-CoA(5-)  (intracellular)
   Genes: Dmel_CG11661_i or Dmel_CG11661_2_i or Dmel_CG11661_3_i or Dmel_CG33791_i or Dmel_CG33791_2_i or Dmel_CG33791_3_i or Dmel_CG5214_i or Dmel_CG7430_i
   Note: BIGG: AKGDH, AKGDm
BRENDA: BS370781
KEGG: R08549
MXNREF: MNXR595
REACTOME: REACT_102877, REACT_108749, REACT_109973, REACT_110604, REACT_110822, REACT_112439, REACT_115716, REACT_156743, REACT_64827, REACT_66, REACT_84105, REACT_86487, REACT_89895, REACT_92026, REACT_95016, REACT_95363, REACT_97812, REACT_97909
RHEA: 27786, 27787, 27788, 27789
SEED: rxn08094
UPA: UCR08549, UER00997

L-tryptophan degradation XI (mammalian, via kynurenine)
1. 1 H(+) + 1 H2O + 1 xanthurenate = 1 H(+) + 1 4-(2-amino-3-hydroxyphenyl)-2,4-dioxobutanoate (MNXR59571_i)
   H2O + xanthurenate => H(+) + 4-(2-amino-3-hydroxyphenyl)-2,4-dioxobutanoate  (intracellular)
   Note: KEGG: R03954
METACYC: RXN-10722
MXNREF: MNXR59571
SEED: rxn02780
2. 1 H(+) + 1 4-(2-aminophenyl)-2,4-dioxobutanoate = 1 H(+) + 1 kynurenate + 1 H2O (MNXR3187_i)
   4-(2-aminophenyl)-2,4-dioxobutanoate => H2O + H(+) + kynurenate  (intracellular)
   Note: BIGG: KYNATESYN
KEGG: R03445
METACYC: RXN-10720
MXNREF: MNXR3187
REACTOME: REACT_25044, REACT_25181
SEED: rxn02467
UPA: UCR03445, UER00727

superpathway of L-arginine and L-ornithine degradation
1. 1 1-pyrroline + 1 H2O = 1 4-ammoniobutanal (MNXR8758_i), EC 1.4.3.10, 1.5.99.6, 2.6.1.82
   H2O + 1-pyrroline => 4-ammoniobutanal  (intracellular)
   Note: BRENDA: BR48747
KEGG: R07408
METACYC: RXN-6423
MXNREF: MNXR8758
RHEA: 22588, 22589, 22590, 22591
SEED: rxn05118

formaldehyde assimilation I (serine pathway)
1. 1 (6R)-5,10-methylenetetrahydrofolate + 1 H2O = 1 formaldehyde + 1 (6S)-5,6,7,8-tetrahydrofolate (MNXR18591_i)
   H2O + (6R)-5,10-methylenetetrahydrofolate => (6S)-5,6,7,8-tetrahydrofolate + formaldehyde  (intracellular)
   Note: KEGG: R09093
METACYC: RXN-2881
MXNREF: MNXR18591

(+)-camphor degradation
1. 1 diphosphate(3-) + 1 AMP + 1 [(1R)-2,2,3-trimethyl-5-oxocyclopent-3-enyl]acetyl-CoA = 1 CoA + 1 ATP + 1 [(1R)-2,2,3-trimethyl-2-oxocyclopent-3-en-1-yl]acetate (MNXR61299_i), EC 6.2.1.38
   diphosphate(3-) + AMP + [(1R)-2,2,3-trimethyl-5-oxocyclopent-3-enyl]acetyl-CoA <=> CoA + ATP + [(1R)-2,2,3-trimethyl-2-oxocyclopent-3-en-1-yl]acetate  (intracellular)
   Note: KEGG: R10003
METACYC: R545-RXN
MXNREF: MNXR61299
RHEA: 33419, 33420, 33421, 33422
2. 1 H(+) + 1 [(1R)-2,2,3-trimethyl-2-oxocyclopent-3-en-1-yl]acetate = 1 5-oxo-1,2-campholide (MNXR61315_i)
   H(+) + [(1R)-2,2,3-trimethyl-2-oxocyclopent-3-en-1-yl]acetate => 5-oxo-1,2-campholide  (intracellular)
   Note: KEGG: R10022
METACYC: R544-RXN, RXN-13044
MXNREF: MNXR61315

alliin metabolism
1. 1 2-aminoacrylic acid + 1 H2O = 1 NH4(+) + 1 pyruvate (MNXR83_i), EC 4.3.1.17
   H2O + 2-aminoacrylic acid => pyruvate + NH4(+)  (intracellular)
   Note: BIGG: 2AMACHYD
KEGG: R08698
METACYC: RXN-8899
MXNREF: MNXR83
SEED: rxn14245

lactose degradation II
1. 1 H2O + 1 3'-ketolactose = 1 beta-D-glucose + 1 3-keto-beta-D-galactose (MNXR59713_i), EC 3.2.1.23
   H2O + 3'-ketolactose <=> beta-D-glucose + 3-keto-beta-D-galactose  (intracellular)
   Genes: MetaCyc_FBGN0037977_MONOMER_i or MetaCyc_FBGN0001089_MONOMER_i
   Note: KEGG: R04783, R06144
METACYC: KETOLACTOSE-RXN
MXNREF: MNXR59713
RHEA: 33787, 33788, 33789, 33790
SEED: rxn03273

Cutin, suberine and wax biosynthesis
1. 1 CoA + 1 a long-chain ester = 1 acyl-CoA + 1 fatty alcohol (MNXR59309_i), EC 2.3.1.75
   CoA + a long-chain ester <=> acyl-CoA + fatty alcohol  (intracellular)
   Note: KEGG: R01999
METACYC: 2.3.1.75-RXN
MXNREF: MNXR59309
SEED: rxn06070
2. 1 H2O + 2 NADP(+) + 1 18-hydroxyoleate = 1 oleate + 1 dioxygen + 2 NADPH (MNXR18894_i), EC 1.14.-.-, 1.14.13.-
   H2O + 2 NADP(+) + 18-hydroxyoleate <=> 2 NADPH + dioxygen + oleate  (intracellular)
   Note: KEGG: R09452
METACYC: RXN-1063
MXNREF: MNXR18894

superpathway of chorismate metabolism
1. 1 H2O + 1 GTP = 1 H(+) + 1 formate + 1 7,8-dihydroneopterin 3'-triphosphate(4-) (MNXR2834_i), EC 3.5.4.16
   H2O + GTP => H(+) + formate + 7,8-dihydroneopterin 3'-triphosphate(4-)  (intracellular)
   Genes: MetaCyc_FBGN0003162_MONOMER_i or MetaCyc_FBGN0017482_MONOMER_i
   Note: BIGG: GTPCI, GTPCIn
BRENDA: BR22737
KEGG: R00424
METACYC: GTP-CYCLOHYDRO-I-RXN
MXNREF: MNXR2834
REACTOME: REACT_103171, REACT_111143, REACT_125786, REACT_130856, REACT_131129, REACT_132123, REACT_133150, REACT_134909, REACT_134921, REACT_136288, REACT_137001, REACT_138806, REACT_139146, REACT_142839, REACT_145886, REACT_146437, REACT_146991, REACT_147618
RHEA: 17473, 17474, 17475, 17476
SEED: rxn00299, rxn11232
UPA: UER00151

Biosynthesis of siderophore group nonribosomal peptides
1. 1 H2O + 1 isochorismate(2-) = 1 2,3-dihydroxy-2,3-dihydrobenzoate + 1 pyruvate (MNXR3071_i), EC 3.3.2.1
   H2O + isochorismate(2-) <=> pyruvate + 2,3-dihydroxy-2,3-dihydrobenzoate  (intracellular)
   Note: BIGG: ICHORT
BRENDA: BR32614
KEGG: R03037
METACYC: ISOCHORMAT-RXN
MXNREF: MNXR3071
RHEA: 11112, 11113, 11114, 11115
SEED: rxn02177
2. 1 H(+) + 1 NADH(2-) + 1 2,3-dihydroxybenzoate = 1 2,3-dihydroxy-2,3-dihydrobenzoate + 1 NAD(+) (MNXR1542_i), EC 1.3.1.28
   H(+) + NADH(2-) + 2,3-dihydroxybenzoate <=> NAD(+) + 2,3-dihydroxy-2,3-dihydrobenzoate  (intracellular)
   Note: BIGG: DHBD
BRENDA: BR36809
KEGG: R01505
METACYC: DHBDEHYD-RXN
MXNREF: MNXR1542
RHEA: 23824, 23825, 23826, 23827
SEED: rxn01094

L-leucine degradation III
1. 1 H(+) + 1 NADH(2-) + 1 3-methylbutanal = 1 isoamylol + 1 NAD(+) (MNXR16261_i), EC 1.1.1.1, 1.1.1.265
   H(+) + NADH(2-) + 3-methylbutanal <=> NAD(+) + isoamylol  (intracellular)
   Genes: MetaCyc_FBGN0011768_MONOMER_i or MetaCyc_FBGN0011693_MONOMER_i or MetaCyc_FBGN0036620_MONOMER_i or MetaCyc_FBGN0042137_MONOMER_i or MetaCyc_FBGN0017482_MONOMER_i or MetaCyc_FBGN0000055_MONOMER_i or MetaCyc_FBGN0000056_MONOMER_i or MetaCyc_FBGN0000640_MONOMER_i
   Note: KEGG: R05685
METACYC: RXN-7693
MXNREF: MNXR16261
RHEA: 18529, 18530, 18531, 18532
SEED: rxn03955

rubber biosynthesis
1. 1 Farnesyl diphosphate + 1 Isopentenyl diphosphate = 1 diphosphate(3-) + 1 trans,trans,cis-Geranylgeranyl diphosphate (MNXR55442_i), EC 2.5.1.-
   Farnesyl diphosphate + Isopentenyl diphosphate <=> diphosphate(3-) + trans,trans,cis-Geranylgeranyl diphosphate  (intracellular)
   Note: BIGG: FT
BIOPATH: RXN00381
KEGG: R05555
METACYC: RXN0-5180
MXNREF: MNXR55442
RHEA: 31279, 31280, 31281, 31282
SEED: rxn03843

(aminomethyl)phosphonate degradation
1. 1 H(+) + 2 phosphate = 1 diphosphate(3-) + 1 H2O (MNXR4373_i), EC 3.6.1.1
   H(+) + 2 phosphate <=> H2O + diphosphate(3-)  (intracellular)
   Genes: MetaCyc_FBGN0030182_MONOMER_i or MetaCyc_FBGN0039710_MONOMER_i or MetaCyc_FBGN0036518_MONOMER_i or MetaCyc_FBGN0016687_MONOMER_i or MetaCyc_FBGN0034742_MONOMER_i
   Note: BIGG: PPA, PPA_1, PPAer, PPAm, PPAn
BIOPATH: RXN00452
BRENDA: BR22749
KEGG: R00004
METACYC: INORGPYROPHOSPHAT-RXN
MXNREF: MNXR4373
REACTOME: REACT_102990, REACT_109072, REACT_125719, REACT_129517, REACT_135236, REACT_135358, REACT_136084, REACT_136314, REACT_139947, REACT_140758, REACT_141003, REACT_141583, REACT_143328, REACT_146282, REACT_146966, REACT_159489, REACT_206, REACT_21277, REACT_77713, REACT_80265, REACT_80269, REACT_85089, REACT_85249, REACT_87198, REACT_87618, REACT_87837, REACT_91314, REACT_92435, REACT_95722
RHEA: 24576, 24577, 24578, 24579
SEED: rxn00001, rxn11226

D-carnitine degradation I
1. 1 (S)-carnitine + 1 NAD(+) = 1 H(+) + 1 NADH(2-) + 1 3-dehydrocarnitine (MNXR6820_i), EC 1.1.1.254
   NAD(+) + (S)-carnitine <=> H(+) + NADH(2-) + 3-dehydrocarnitine  (intracellular)
   Note: BRENDA: BR923
KEGG: R01921
METACYC: 1.1.1.254-RXN
MXNREF: MNXR6820
RHEA: 11556, 11557, 11558, 11559
SEED: rxn01407

Polyketide sugar unit biosynthesis
1. 1 H(+) + 1 dTDP-4-dehydro-6-deoxy-L-mannose(2-) + 1 NADPH = 1 NADP(+) + 1 dTDP-6-deoxy-beta-L-mannose (MNXR19172_i), EC 1.1.1.133, 1.1.1.134
   H(+) + NADPH + dTDP-4-dehydro-6-deoxy-L-mannose(2-) <=> NADP(+) + dTDP-6-deoxy-beta-L-mannose  (intracellular)
   Note: BIGG: TDPDRR
BRENDA: BR29200, BR36696, BS383135
KEGG: R02776, R02777
METACYC: 1.1.1.134-RXN, DTDPDEHYRHAMREDUCT-RXN
MXNREF: MNXR19172
RHEA: 21796, 21797, 21798, 21799, 23648, 23649, 23650, 23651, 35479, 35480, 35481, 35482
SEED: rxn02002, rxn02003
2. 1 H(+) + 1 dTDP-4-dehydro-6-deoxy-alpha-D-glucose + 1 NADPH = 1 NADP(+) + 1 dTDP-6-deoxy-beta-L-mannose (MNXR18512_i), EC 1.1.1.-, 1.1.1.266
   H(+) + NADPH + dTDP-4-dehydro-6-deoxy-alpha-D-glucose <=> NADP(+) + dTDP-6-deoxy-beta-L-mannose  (intracellular)
   Note: BRENDA: BR26046, BS165088
KEGG: R05687, R08935
METACYC: 1.1.1.266-RXN, RXN-5461
MXNREF: MNXR18512
RHEA: 21900, 21901, 21902, 21903
SEED: rxn03957

ophiobolin F biosynthesis
1. 1 H(+) + 1 Geranylgeranyl diphosphate + 1 Isopentenyl diphosphate = 1 diphosphate(3-) + 1 pendp (MNXR57223_i), EC 2.5.1.81
   H(+) + Isopentenyl diphosphate + Geranylgeranyl diphosphate <=> diphosphate(3-) + pendp  (intracellular)
   Note: BRENDA: BR48628
KEGG: R07475
METACYC: RXN-8813
MXNREF: MNXR57223
RHEA: 25694, 25695, 25696, 25697
SEED: rxn05287

anandamide degradation
1. 1 H2O + 1 anandamide = 1 arachidonate + 1 ethanolamine (MNXR8991_i), EC 3.5.1.99
   H2O + anandamide <=> ethanolamine + arachidonate  (intracellular)
   Genes: MetaCyc_FBGN0033717_MONOMER_i or MetaCyc_FBGN0039341_MONOMER_i or MetaCyc_FBGN0037548_MONOMER_i or MetaCyc_FBGN0037547_MONOMER_i or MetaCyc_FBGN0037906_MONOMER_i
   Note: BRENDA: BR49107
KEGG: R09536
METACYC: RXN6666-2
MXNREF: MNXR8991
RHEA: 26136, 26137, 26138, 26139

4-hydroxymandelate degradation
1. 1 (S)-4-hydroxymandelate = 1 (R)-4-hydroxymandelate (MNXR15580_i), EC 5.1.2.2
   (S)-4-hydroxymandelate <=> (R)-4-hydroxymandelate  (intracellular)
   Note: KEGG: R04161
METACYC: HYDROXY-MANDELATE-RACEMASE-RXN
MXNREF: MNXR15580
SEED: rxn02904

formaldehyde oxidation II (glutathione-dependent)
1. 1 H(+) + 1 NADPH + 1 S-formylglutathionate(1-) = 1 S-(hydroxymethyl)glutathione(1-) + 1 NADP(+) (MNXR8605_i), EC 1.1.1.284
   H(+) + NADPH + S-formylglutathionate(1-) => NADP(+) + S-(hydroxymethyl)glutathione(1-)  (intracellular)
   Genes: MetaCyc_FBGN0011768_MONOMER_i
   Note: KEGG: R07140
METACYC: RXN-2962
MXNREF: MNXR8605
RHEA: 19981, 19982, 19983, 19984
SEED: rxn04938
UPA: UCR07140, UER00972

L-isoleucine degradation II
1. 1 H(+) + 1 (S)-3-methyl-2-oxovalerate = 1 CO(2) + 1 2-methylbutanal (MNXR8534_i), EC 4.1.1.72
   H(+) + (S)-3-methyl-2-oxovalerate <=> CO(2) + 2-methylbutanal  (intracellular)
   Note: BRENDA: BR48316, BS370627
KEGG: R03894
METACYC: 4.1.1.72-RXN
MXNREF: MNXR8534
RHEA: 21108, 21109, 21110, 21111
SEED: rxn02748

superpathway of phospholipid biosynthesis II (plants)
1. 1 H(+) + 1 diphosphate(3-) + 1 CDP-N-methylethanolamine(1-) = 1 H(+) + 1 N-methylethanolaminium phosphate(1-) + 1 CTP(3-) (MNXR8330_i), EC 2.7.7.57
   diphosphate(3-) + CDP-N-methylethanolamine(1-) <=> H(+) + CTP(3-) + N-methylethanolaminium phosphate(1-)  (intracellular)
   Note: BRENDA: BR47899
KEGG: R03375
METACYC: 2.7.7.57-RXN
MXNREF: MNXR8330
RHEA: 10576, 10577, 10578, 10579
SEED: rxn02421

trehalose degradation V
1. 1 alpha,alpha-trehalose + 1 phosphate = 1 alpha-D-glucose 1-phosphate(2-) + 1 alpha-D-glucose (MNXR33869_i), EC 2.4.1.231
   phosphate + alpha,alpha-trehalose <=> alpha-D-glucose 1-phosphate(2-) + alpha-D-glucose  (intracellular)
   Note: BRENDA: BR48051
KEGG: R07265
METACYC: RXN-4441
MXNREF: MNXR33869
RHEA: 16257, 16258, 16259, 16260

TCA cycle IV (2-oxoglutarate decarboxylase)
1. 1 H(+) + 1 2-oxoglutarate = 1 CO(2) + 1 4-oxobutanoate (MNXR4004_i), EC 4.1.1.71
   H(+) + 2-oxoglutarate <=> CO(2) + 4-oxobutanoate  (intracellular)
   Note: BIGG: OXGDC
BRENDA: BR48315
KEGG: R00272
METACYC: RXN-7774
MXNREF: MNXR4004
RHEA: 10524, 10525, 10526, 10527
SEED: rxn00203
UPA: UCR00272, UER01001

Butirosin and neomycin biosynthesis
1. 2 H(+) + 1 flavin mononucleotide + 1 NADPH = 1 FMNH2 + 1 NADP(+) (MNXR55424_i), EC 1.5.1.-, 1.5.1.29, 1.5.1.38, 1.5.1.39
   2 H(+) + NADPH + flavin mononucleotide <=> NADP(+) + FMNH2  (intracellular)
   Note: BIGG: FLDO, FMNRx2
KEGG: R05706
METACYC: FMNREDUCT-RXN, RXN-12444
MXNREF: MNXR55424
RHEA: 21624, 21625, 21626, 21627
SEED: rxn03975, rxn13930, rxn13939

catechol degradation to beta-ketoadipate
1. 1 H(+) + 1 cis,cis-muconate = 1 5-oxo-2,5-dihydro-2-furylacetate (MNXR3656_i), EC 5.5.1.1
   H(+) + cis,cis-muconate <=> 5-oxo-2,5-dihydro-2-furylacetate  (intracellular)
   Note: BIGG: MUCCYCI
BRENDA: BR257
KEGG: R03959, R06989
METACYC: MUCONATE-CYCLOISOMERASE-RXN
MXNREF: MNXR3656
RHEA: 10640, 10641, 10642, 10643, 30031, 30032, 30033, 30034
SEED: rxn02782, rxn12678
UPA: UCR06989, UER00259
2. 1 5-oxo-2,5-dihydro-2-furylacetate = 1 5-oxo-4,5-dihydro-2-furylacetate (MNXR3657_i), EC 5.3.3.4
   5-oxo-2,5-dihydro-2-furylacetate <=> 5-oxo-4,5-dihydro-2-furylacetate  (intracellular)
   Note: BIGG: MUCLI
BRENDA: BR2, BS407277
KEGG: R04260, R06990
METACYC: MUCONOLACTONE-DELTA-ISOMERASE-RXN
MXNREF: MNXR3657
RHEA: 12348, 12349, 12350, 12351, 31123, 31124, 31125, 31126
SEED: rxn02971, rxn12679
UPA: UCR06990, UER00260

phosphopantothenate biosynthesis II
1. 1 H(+) + 1 2-dehydropantolactone + 1 NADPH = 1 (R)-pantolactone + 1 NADP(+) (MNXR7086_i), EC 1.1.1.168, 1.1.1.214
   H(+) + NADPH + 2-dehydropantolactone <=> NADP(+) + (R)-pantolactone  (intracellular)
   Note: BRENDA: BR33655, BS230288
KEGG: R03155
METACYC: 1.1.1.168-RXN, DEHYDROPANTLACRED-RXN
MXNREF: MNXR7086
RHEA: 18981, 18982, 18983, 18984
SEED: rxn02259

N-methyl-Δ1-pyrrolinium cation biosynthesis
1. 1 H(+) + 1 H2O + 1 N-methylputrescinium(2+) + 1 dioxygen = 1 H(+) + 1 NH4(+) + 1 hydrogen peroxide + 1 N-methylaminobutanal (MNXR16026_i), EC 1.4.3.21, 1.4.3.22
   H2O + dioxygen + N-methylputrescinium(2+) <=> H(+) + hydrogen peroxide + NH4(+) + N-methylaminobutanal  (intracellular)
   Note: KEGG: R05334
METACYC: RXN-8244
MXNREF: MNXR16026

Glucosinolate biosynthesis
1. 1 4-methylthio-2-oxobutanoate + 1 an L-amino acid = 1 a 2-oxocarboxylate + 1 L-methionine zwitterion (MNXR18258_i), EC 2.6.1.-, 2.6.1.88
   4-methylthio-2-oxobutanoate + an L-amino acid <=> L-methionine zwitterion + a 2-oxocarboxylate  (intracellular)
   Genes: MetaCyc_FBGN0030558_MONOMER_i
   Note: KEGG: R08618
METACYC: R15-RXN
MXNREF: MNXR18258
REACTOME: REACT_127702, REACT_127922, REACT_128106, REACT_128510, REACT_131074, REACT_132445, REACT_134406, REACT_135400, REACT_137020, REACT_138137, REACT_138885, REACT_141822, REACT_142716, REACT_157038, REACT_75811, REACT_81758, REACT_97623
RHEA: 31763, 31764, 31765, 31766
SEED: rxn14382

L-proline biosynthesis II (from arginine)
1. 2 H(+) + 1 H2O + 1 L-citrulline zwitterion = 1 L-ornithinium(1+) + 1 CO(2) + 1 NH4(+) (MNXR6531_i), EC 3.5.1.20
   H2O + 2 H(+) + L-citrulline zwitterion <=> CO(2) + NH4(+) + L-ornithinium(1+)  (intracellular)
   Note: BRENDA: BR19238
KEGG: R00665
METACYC: CITRULLINASE-RXN
MXNREF: MNXR6531
RHEA: 11940, 11941, 11942, 11943

superpathway of hexitol degradation (bacteria)
1. 1 H(+) + 1 NADH(2-) + 1 beta-D-fructofuranose 6-phosphate(2-) = 1 NAD(+) + 1 D-sorbitol-6-phosphate (MNXR35749_i), EC 1.1.1.140, 1.1.1.17
   H(+) + NADH(2-) + beta-D-fructofuranose 6-phosphate(2-) <=> NAD(+) + D-sorbitol-6-phosphate  (intracellular)
   Note: BIGG: M1PD
KEGG: R00758, R02703
METACYC: SORB6PDEHYDROG-RXN
MXNREF: MNXR35749
SEED: rxn00546, rxn13142, rxn13933, rxn13943

2-O-alpha-mannosyl-D-glycerate degradation
1. 1 H2O + 1 2-O-(6-phospho-alpha-D-mannosyl)-D-glycerate = 1 D-glycerate + 1 D-mannopyranose 6-phosphate(2-) (MNXR3428_i), EC 3.2.1.170
   H2O + 2-O-(6-phospho-alpha-D-mannosyl)-D-glycerate => D-mannopyranose 6-phosphate(2-) + D-glycerate  (intracellular)
   Genes: MetaCyc_FBGN0022716_MONOMER_i
   Note: BIGG: MANPGH
BRENDA: BR49620
KEGG: R09645
METACYC: RXN0-5216
MXNREF: MNXR3428
RHEA: 27866, 27867, 27868, 27869
SEED: rxn08884

linear furanocoumarin biosynthesis
1. 1 H(+) + 1 S-adenosyl-L-homocysteine + 1 bergapten = 1 S-adenosyl-L-methionine + 1 Bergaptol (MNXR56802_i), EC 2.1.1.69
   H(+) + S-adenosyl-L-homocysteine + bergapten <=> S-adenosyl-L-methionine + Bergaptol  (intracellular)
   Note: BRENDA: BR43912
KEGG: R02882
METACYC: 2.1.1.69-RXN
MXNREF: MNXR56802
RHEA: 11808, 11809, 11810, 11811
SEED: rxn02068
2. 2 H2O + 1 acetone + 1 psoralen + 1 NADP(+) = 1 H(+) + 1 (7S)-marmesin + 1 dioxygen + 1 NADPH (MNXR8814_i), EC 1.14.13.102
   2 H2O + NADP(+) + acetone + psoralen <=> H(+) + NADPH + dioxygen + (7S)-marmesin  (intracellular)
   Note: BRENDA: BR48846
KEGG: R08207
METACYC: RXN-8386
MXNREF: MNXR8814
RHEA: 19281, 19282, 19283, 19284

L-lysine degradation VI
1. 1 2-oxoglutarate + 1 L-lysinium(1+) = 1 allysine zwitterion + 1 L-glutamate (MNXR33709_i), EC 2.6.1.36
   2-oxoglutarate + L-lysinium(1+) <=> L-glutamate + allysine zwitterion  (intracellular)
   Note: BRENDA: BR47436
KEGG: R00457
METACYC: L-LYSINE-AMINOTRANSFERASE-RXN
MXNREF: MNXR33709
RHEA: 21200, 21201, 21202, 21203
SEED: rxn00317

sulfide oxidation III (persulfide dioxygenase)
1. 1 H2O + 1 S-sulfanylglutathionate(1-) + 1 dioxygen = 1 H(+) + 1 glutathione + 1 HSO(3)(-) (MNXR9325_i), EC 1.13.11.18
   H2O + dioxygen + S-sulfanylglutathionate(1-) <=> H(+) + HSO(3)(-) + glutathione  (intracellular)
   Note: KEGG: R08678
METACYC: FESGSHTHIO-RXN
MXNREF: MNXR9325
RHEA: 12981, 12982, 12983, 12984

ribose phosphorylation
1. 1 beta-D-ribopyranose = 1 beta-D-ribose (MNXR17944_i), EC 5.-.-.-, 5.4.99.-, 5.5.1.n1
   beta-D-ribopyranose <=> beta-D-ribose  (intracellular)
   Note: KEGG: R08247
METACYC: RXN0-5304
MXNREF: MNXR17944
RHEA: 25432, 25433, 25434, 25435
SEED: rxn11775
UPA: UCR08247

pentagalloylglucose biosynthesis
1. 1 1-O-galloyl-beta-D-glucose + 1 UDP = 1 UDP-D-glucose(2-) + 1 gallate (MNXR56871_i), EC 2.4.1.136
   UDP + 1-O-galloyl-beta-D-glucose <=> UDP-D-glucose(2-) + gallate  (intracellular)
   Note: BRENDA: BR44155
KEGG: R03297
METACYC: GALLATE-1-BETA-GLUCOSYLTRANSFERASE-RXN
MXNREF: MNXR56871
RHEA: 15249, 15250, 15251, 15252
SEED: rxn02361

superpathway of fucose and rhamnose degradation
1. 1 H(+) + 1 NADH(2-) + 1 (S)-lactaldehyde = 1 (S)-propane-1,2-diol + 1 NAD(+) (MNXR645_i), EC 1.1.1.77
   H(+) + NADH(2-) + (S)-lactaldehyde <=> NAD(+) + (S)-propane-1,2-diol  (intracellular)
   Note: BIGG: ALCD21_L, LCARS
BRENDA: BS188642, BS402719
KEGG: R02258
METACYC: LACTALDREDUCT-RXN
MXNREF: MNXR645
RHEA: 15933, 15934, 15935, 15936
SEED: rxn01615

superpathway of (Kdo)2-lipid A biosynthesis
1. 1 D-arabinose 5-phosphate = 1 D-ribulose 5-phosphate(2-) (MNXR300_i), EC 5.3.1.13
   D-arabinose 5-phosphate => D-ribulose 5-phosphate(2-)  (intracellular)
   Note: BIGG: A5PISO
BRENDA: BR222
KEGG: R01530
METACYC: DARAB5PISOM-RXN
MXNREF: MNXR300
RHEA: 23104, 23105, 23106, 23107
SEED: rxn01117
UPA: UCR01530, UER00473

tetrahydropteridine recycling
1. 1 H(+) + 1 6,7-dihydropteridine + 1 NADPH = 1 5,6,7,8-tetrahydropteridine + 1 NADP(+) (MNXR7654_i), EC 1.5.1.34
   H(+) + NADPH + 6,7-dihydropteridine <=> NADP(+) + 5,6,7,8-tetrahydropteridine  (intracellular)
   Genes: MetaCyc_FBGN0035964_MONOMER_i
   Note: BRENDA: BR43856, BR43856_WOP, BS370813, BS370813_WOP
KEGG: R07355
METACYC: 1.5.1.34-RXN
MXNREF: MNXR7654
RHEA: 17865, 17866, 17867, 17868
SEED: rxn05088

oleate beta-oxidation (isomerase-dependent, yeast)
1. 1 trans-dodec-2-enoyl-CoA(4-) = 1 cis-dodec-3-enoyl-CoA(4-) (MNXR9719_i), EC 5.3.3.8
   trans-dodec-2-enoyl-CoA(4-) <=> cis-dodec-3-enoyl-CoA(4-)  (intracellular)
   Genes: MetaCyc_FBGN0038049_MONOMER_i or MetaCyc_FBGN0035169_MONOMER_i or MetaCyc_FBGN0032160_MONOMER_i or MetaCyc_FBGN0032161_MONOMER_i or MetaCyc_FBGN0032162_MONOMER_i
   Note: BRENDA: BR6
KEGG: R04100
METACYC: RXN-7931
MXNREF: MNXR9719
RHEA: 23716, 23717, 23718, 23719
SEED: rxn02869

Sesquiterpenoid and triterpenoid biosynthesis
1. 1 beta-amyrin + 1 AH2 + 1 dioxygen = 1 H2O + 1 24-hydroxy-beta-amyrin + 1 an oxidized electron acceptor (MNXR61194_i), EC 1.14.99.43
   AH2 + dioxygen + beta-amyrin <=> H2O + an oxidized electron acceptor + 24-hydroxy-beta-amyrin  (intracellular)
   Note: KEGG: R09604
METACYC: RXN-8082
MXNREF: MNXR61194
2. 1 beta-amyrin = 1 (S)-2,3-epoxysqualene (MNXR8888_i), EC 5.4.99.39
   beta-amyrin <=> (S)-2,3-epoxysqualene  (intracellular)
   Note: BRENDA: BR48944, BS394110
KEGG: R06469
METACYC: RXN-7570
MXNREF: MNXR8888
RHEA: 31007, 31008, 31009, 31010
SEED: rxn04330

Carotenoid biosynthesis
1. 1 H(+) + 1 (+)-abscisate + 1 hydrogen peroxide = 1 abscisic aldehyde + 1 H2O + 1 dioxygen (MNXR8662_i), EC 1.2.3.14
   H(+) + hydrogen peroxide + (+)-abscisate <=> H2O + dioxygen + abscisic aldehyde  (intracellular)
   Note: BRENDA: BR48576
KEGG: R06957
METACYC: 1.2.3.14-RXN
MXNREF: MNXR8662
RHEA: 20529, 20530, 20531, 20532

1D-myo-inositol hexakisphosphate biosynthesis III (Spirodela polyrrhiza)
1. 1 H(+) + 1 1D-myo-inositol 3-phosphate(2-) + 1 ADP = 1 myo-inositol + 1 ATP (MNXR10505_i), EC 2.7.1.64
   H(+) + ADP + 1D-myo-inositol 3-phosphate(2-) <=> ATP + myo-inositol  (intracellular)
   Note: BRENDA: BS353500
KEGG: R07279
METACYC: MYO-INOSITOL-1-KINASE-RXN
MXNREF: MNXR10505
RHEA: 21804, 21805, 21806, 21807
SEED: rxn05038

bergamotene biosynthesis II
1. 1 H(+) + 1 diphosphate(3-) + 1 (-)-endo-alpha-bergamotene = 1 (2Z,6Z)-farnesyl diphosphate (MNXR57424_i), EC 4.2.3.54
   H(+) + diphosphate(3-) + (-)-endo-alpha-bergamotene <=> (2Z,6Z)-farnesyl diphosphate  (intracellular)
   Note: BRENDA: BR49349
KEGG: R09607
METACYC: RXN-10482
MXNREF: MNXR57424
RHEA: 30471, 30472, 30473, 30474
2. 1 H(+) + 1 diphosphate(3-) + 1 (+)-endo-beta-bergamotene = 1 (2Z,6Z)-farnesyl diphosphate (MNXR57423_i), EC 4.2.3.53
   H(+) + diphosphate(3-) + (+)-endo-beta-bergamotene <=> (2Z,6Z)-farnesyl diphosphate  (intracellular)
   Note: BRENDA: BR49348
KEGG: R09609
METACYC: RXN-10483
MXNREF: MNXR57423
RHEA: 30467, 30468, 30469, 30470

sphingosine and sphingosine-1-phosphate metabolism
1. 1 H(+) + 1 trans-hexadec-2-enal + 1 NADPH = 1 NADP(+) + 1 hexadecanal (MNXR7238_i), EC 1.3.1.27
   H(+) + NADPH + trans-hexadec-2-enal => NADP(+) + hexadecanal  (intracellular)
   Note: BRENDA: BR36808
KEGG: R02463
METACYC: 2-HEXADECENAL-REDUCTASE-RXN
MXNREF: MNXR7238
RHEA: 12444, 12445, 12446, 12447
SEED: rxn14226

superpathway of purine nucleotides de novo biosynthesis II
1. 1 H(+) + 1 N(2)-formyl-N(1)-(5-phospho-D-ribosyl)glycinamide(2-) + 1 ADP + 1 phosphate = 1 ATP + 1 formate + 1 N(1)-(5-phospho-D-ribosyl)glycinamide(1-) (MNXR2552_i), EC 2.1.2.-
   H(+) + ADP + phosphate + N(2)-formyl-N(1)-(5-phospho-D-ribosyl)glycinamide(2-) => ATP + N(1)-(5-phospho-D-ribosyl)glycinamide(1-) + formate  (intracellular)
   Note: BIGG: GART
KEGG: R06974
METACYC: GARTRANSFORMYL2-RXN
MXNREF: MNXR2552
RHEA: 24829, 24830, 24831, 24832
SEED: rxn04783
UPA: UCR06974, UER00127

glucose and glucose-1-phosphate degradation
1. 1 H2O + 1 alpha-D-glucose 1-phosphate(2-) = 1 D-glucopyranose + 1 phosphate (MNXR33042_i), EC 3.1.3.10
   H2O + alpha-D-glucose 1-phosphate(2-) <=> phosphate + D-glucopyranose  (intracellular)
   Note: BIGG: G1PP, G1PPpp
BRENDA: BR15935
KEGG: R00304
METACYC: GLUCOSE-1-PHOSPHAT-RXN
MXNREF: MNXR33042
RHEA: 19933, 19934, 19935, 19936
SEED: rxn00221

erythro-tetrahydrobiopterin biosynthesis I
1. 1 5,6,7,8-tetrahydrobiopterin + 2 NADP(+) = 2 H(+) + 1 6-pyruvoyl-5,6,7,8-tetrahydropterin + 2 NADPH (MNXR4894_i), EC 1.1.1.153, 1.1.1.325
   2 NADP(+) + 5,6,7,8-tetrahydrobiopterin => 2 H(+) + 2 NADPH + 6-pyruvoyl-5,6,7,8-tetrahydropterin  (intracellular)
   Genes: MetaCyc_FBGN0014032_MONOMER_i or MetaCyc_FBGN0023506_MONOMER_i
   Note: BIGG: SPR, SPRn
BIOPATH: RXN00336
BRENDA: BS370832, BS383041, BS394672
KEGG: R08208, R09990
METACYC: RXN-13030, RXN-8853
MXNREF: MNXR4894
REACTOME: REACT_111093, REACT_130881, REACT_136761, REACT_137527, REACT_138045, REACT_139144, REACT_139452, REACT_140726, REACT_142471, REACT_153449, REACT_30269
RHEA: 24738, 24739, 24740, 24741, 32623, 32624, 32625, 32626, 32627, 32628, 32629, 32630
SEED: rxn11742

beta-carboline biosynthesis
1. 2 H(+) + 1 harmine = 1 harmaline (MNXR18162_i), EC 1.3.-.-
   2 H(+) + harmine => harmaline  (intracellular)
   Note: KEGG: R08485
METACYC: RXN-9318
MXNREF: MNXR18162
SEED: rxn12129

suberin monomers biosynthesis
1. 1 H(+) + 1 CoA + 1 N-feruloyltyramine = 1 feruloyl-CoA + 1 tyramine (MNXR7746_i), EC 2.3.1.110
   H(+) + CoA + N-feruloyltyramine <=> tyramine + feruloyl-CoA  (intracellular)
   Note: BRENDA: BR43975
KEGG: R02385
METACYC: TYRAMINE-N-FERULOYLTRANSFERASE-RXN
MXNREF: MNXR7746
RHEA: 19685, 19686, 19687, 19688
SEED: rxn01718

L-asparagine degradation III (mammalian)
1. 1 H2O + 1 N(4)-(beta-N-acetyl-D-glucosaminyl)-L-asparagine zwitterion = 1 H(+) + 1 N-acetyl-beta-D-glucosaminylamine + 1 L-aspartate(1-) (MNXR6612_i), EC 3.5.1.26
   H2O + N(4)-(beta-N-acetyl-D-glucosaminyl)-L-asparagine zwitterion <=> H(+) + L-aspartate(1-) + N-acetyl-beta-D-glucosaminylamine  (intracellular)
   Genes: MetaCyc_FBGN0033431_MONOMER_i or MetaCyc_FBGN0034427_MONOMER_i or MetaCyc_FBGN0034665_MONOMER_i
   Note: BRENDA: BR22685
KEGG: R03421
METACYC: 3.5.1.26-RXN
MXNREF: MNXR6612
RHEA: 11544, 11545, 11546, 11547
SEED: rxn02452

itaconate degradation
1. 1 H(+) + 1 CoA + 1 itaconate(2-) + 1 GTP = 1 itaconyl-CoA(5-) + 1 GDP(2-) + 1 phosphate (MNXR55661_i), EC 6.2.1.4
   H(+) + CoA + GTP + itaconate(2-) => phosphate + GDP(2-) + itaconyl-CoA(5-)  (intracellular)
   Genes: MetaCyc_FBGN0038708_MONOMER_i or MetaCyc_FBGN0004888_MONOMER_i or MetaCyc_FBGN0029118_MONOMER_i or MetaCyc_FBGN0017539_MONOMER_i
   Note: BIGG: ITCOAL1m
KEGG: R02405
METACYC: RXN-8988
MXNREF: MNXR55661
SEED: rxn01732

arsenate detoxification I (glutaredoxin)
1. 2 H(+) + 1 S-adenosyl-L-homocysteine + 1 methylarsonate(1-) = 1 H(+) + 1 S-adenosyl-L-methionine + 1 arsenite(1-) (MNXR7671_i), EC 2.1.1.137
   S-adenosyl-L-homocysteine + methylarsonate(1-) <=> H(+) + S-adenosyl-L-methionine + arsenite(1-)  (intracellular)
   Note: BRENDA: BR43876
KEGG: R05755
METACYC: 2.1.1.137-RXN
MXNREF: MNXR7671
RHEA: 15293, 15294, 15295, 15296
SEED: rxn04009
2. 2 H(+) + 1 S-adenosyl-L-homocysteine + 1 dimethylarsinate = 1 S-adenosyl-L-methionine + 1 methylarsonous acid (MNXR8031_i), EC 2.1.1.137
   2 H(+) + S-adenosyl-L-homocysteine + dimethylarsinate <=> S-adenosyl-L-methionine + methylarsonous acid  (intracellular)
   Note: BRENDA: BR47361
KEGG: R05756
METACYC: 2.1.1.138-RXN
MXNREF: MNXR8031
RHEA: 11684, 11685, 11686, 11687
SEED: rxn06966

superpathway of purines degradation in plants
1. 1 H(+) + 1 H2O + 1 guanosine = 1 NH4(+) + 1 xanthosine (MNXR6647_i), EC 3.5.4.15
   H2O + H(+) + guanosine <=> NH4(+) + xanthosine  (intracellular)
   Note: BRENDA: BR22736
KEGG: R02145
METACYC: GUANOSINE-DEAMINASE-RXN
MXNREF: MNXR6647
RHEA: 12861, 12862, 12863, 12864
SEED: rxn01547

L-lysine degradation IX
1. 1 pyruvate + 1 L-lysinium(1+) = 1 allysine zwitterion + 1 L-alanine zwitterion (MNXR8243_i), EC 2.6.1.36, 2.6.1.71
   pyruvate + L-lysinium(1+) <=> L-alanine zwitterion + allysine zwitterion  (intracellular)
   Note: BRENDA: BR47707, BS354071
KEGG: R00453
METACYC: LYSINE--PYRUVATE-6-AMINOTRANSFERASE-RXN
MXNREF: MNXR8243
RHEA: 19393, 19394, 19395, 19396
SEED: rxn00315

mannitol degradation II
1. 1 H(+) + 1 NADH(2-) + 1 D-mannopyranose = 1 D-mannitol + 1 NAD(+) (MNXR17174_i), EC 1.1.1.255
   H(+) + NADH(2-) + D-mannopyranose <=> NAD(+) + D-mannitol  (intracellular)
   Note: KEGG: R07135
METACYC: 1.1.1.255-RXN
MXNREF: MNXR17174
RHEA: 15029, 15030, 15031, 15032
SEED: rxn04933

NAD/NADH phosphorylation and dephosphorylation
1. 1 H(+) + 1 NADPH + 1 ADP = 1 NADH(2-) + 1 ATP (MNXR8287_i), EC 2.7.1.86
   H(+) + NADPH + ADP <=> NADH(2-) + ATP  (intracellular)
   Note: BRENDA: BR47811
KEGG: R00105
METACYC: NADH-KINASE-RXN
MXNREF: MNXR8287
RHEA: 12260, 12261, 12262, 12263
SEED: rxn00078

pyruvate fermentation to ethanol II
1. 1 H(+) + 1 pyruvate = 1 CO(2) + 1 acetaldehyde (MNXR4550_i), EC 4.1.1.1, 4.1.1.7, 4.1.1.72, 4.1.1.74, 4.1.1.82
   H(+) + pyruvate => acetaldehyde + CO(2)  (intracellular)
   Note: BIGG: PYRDC
BIOPATH: RXN00799
BRENDA: BS83167
KEGG: R00224
METACYC: RXN-6161
MXNREF: MNXR4550
SEED: rxn00168

superoxide radicals degradation
1. 2 H(+) + 2 superoxide = 1 hydrogen peroxide + 1 dioxygen (MNXR4893_i), EC 1.15.1.1
   2 H(+) + 2 superoxide => dioxygen + hydrogen peroxide  (intracellular)
   Genes: MetaCyc_FBGN0002873_MONOMER_i or MetaCyc_FBGN0003462_MONOMER_i or MetaCyc_FBGN0010213_MONOMER_i or MetaCyc_FBGN0033631_MONOMER_i
   Note: BIGG: SPODM, SPODMe, SPODMm, SPODMn, SPODMpp, SPODMx
BRENDA: BR40380
KEGG: R00275
METACYC: SUPEROX-DISMUT-RXN
MXNREF: MNXR4893
REACTOME: REACT_120864, REACT_121151
RHEA: 20696, 20697, 20698, 20699

acetoin degradation
1. 1 H(+) + 1 NADH(2-) + 1 acetyl-CoA(4-) + 1 acetaldehyde = 1 CoA + 1 acetoin + 1 NAD(+) (MNXR9077_i), EC 2.3.1.190
   acetaldehyde + H(+) + NADH(2-) + acetyl-CoA(4-) <=> NAD(+) + CoA + acetoin  (intracellular)
   Note: BRENDA: BR49227
KEGG: R09524
METACYC: RXN-9718
MXNREF: MNXR9077
RHEA: 27369, 27370, 27371, 27372

S-methyl-L-methionine cycle
1. 1 S-methyl-L-methionine zwitterion + 1 S-adenosyl-L-homocysteine = 1 S-adenosyl-L-methionine + 1 L-methionine zwitterion (MNXR7670_i), EC 2.1.1.12
   S-adenosyl-L-homocysteine + S-methyl-L-methionine zwitterion <=> S-adenosyl-L-methionine + L-methionine zwitterion  (intracellular)
   Note: BRENDA: BR43875, BS319608
KEGG: R00649
METACYC: METHIONINE-S-METHYLTRANSFERASE-RXN
MXNREF: MNXR7670
RHEA: 13761, 13762, 13763, 13764
SEED: rxn00451

superpathway of fatty acid biosynthesis II (plant)
1. (3R)-3-hydroxydecanoyl-[acyl-carrier protein] hydro-lyase (FABAUNSATDEHYDR-RXN)
   an (R)-3-hydroxydecanoyl-[acp] <=> H2O + a trans-Œî2-decenoyl-[acp]  (intracellular)

L-isoleucine degradation I
1. 1 CoA + 1 (S)-3-methyl-2-oxovalerate + 1 NAD(+) = 1 NADH(2-) + 1 CO(2) + 1 2-methylbutanoyl-CoA (MNXR32040_i), EC 1.2.1.-, 1.2.1.25
   NAD(+) + CoA + (S)-3-methyl-2-oxovalerate => NADH(2-) + CO(2) + 2-methylbutanoyl-CoA  (intracellular)
   Note: KEGG: R03171
METACYC: 2KETO-3METHYLVALERATE-RXN
MXNREF: MNXR32040

L-valine degradation I
1. 1 CoA + 1 3-methyl-2-oxobutanoate + 1 NAD(+) = 1 NADH(2-) + 1 CO(2) + 1 isobutyryl-CoA (MNXR3956_i), EC 1.2.1.25
   NAD(+) + CoA + 3-methyl-2-oxobutanoate => NADH(2-) + CO(2) + isobutyryl-CoA  (intracellular)
   Note: BIGG: OIVD2, OIVD2m
BRENDA: BR36775
KEGG: R01210
METACYC: 1.2.1.25-RXN
MXNREF: MNXR3956
RHEA: 13997, 13998, 13999, 14000
SEED: rxn00899